Organism: Brassica oleracea
Source: MapMan bin assignment (PLAZA 5.0)

Core components (26):
BolC1t02398H, BolC5t33853H, BolSC28t60367H, BolSC28t60319H, BolC7t46068H, BolSC28t60413H, BolC8t51303H, BolSC28t60374H, BolC5t33829H, BolC4t21690H, BolC1t04833H, BolC4t26311H, BolC1t00134H, BolSC28t60379H, BolC3t20143H, BolC2t09758H, BolSC28t60311H, BolC8t47957H, BolC8t49795H, BolC7t42650H, BolC3t15445H, BolC4t28756H, BolC3t17055H, BolC5t30850H, BolC7t45021H,
BolC6t37995H

Accessory assembly components (23):
BolC1t00078H, BolC1t04585H, BolC1t04875H, BolC2t08748H, BolC2t12241H, BolC3t12580H, BolC3t15411H, BolC3t16658H, BolC3t18752H, BolC3t18968H, BolC3t19505H, BolC3t19959H, BolC3t20081H, BolC5t28904H, BolC5t33576H, BolC5t34546H, BolC6t35949H, BolC6t39428H, BolC8t48104H, BolC8t52845H, BolC9t57574H, BolC9t57580H, BolC9t57687H

MapMan bin: Cellular respiration > oxidative phosphorylation > cytochrome c oxidase complex
Identifier: 2.4.5
Parent bin: Cellular respiration > oxidative phosphorylation
Child terms with annotated genes: Cellular respiration > oxidative phosphorylation > cytochrome c oxidase complex > core components (26); Cellular respiration > oxidative phosphorylation > cytochrome c oxidase complex > accessory assembly components (23)
